Organism: Xenorhabdus szentirmaii DSM 16338. Proteins placed by automatic annotation (unreviewed entries).

Sub-pathway: ADP-L-glycero-beta-D-manno-heptose from D-glycero-beta-D-manno-heptose 7-phosphate
Step 3 of 4: D-glycero-beta-D-manno-heptose 1-phosphate adenylyltransferase (EC 2.7.7.70); D-glycero-beta-D-manno-heptose-7-phosphate kinase (EC 2.7.1.167). Genes: hldE (XSR1_20126, W1IUX1)
  D-glycero-beta-D-manno-heptose 1-phosphate + ATP + H(+) = ADP-D-glycero-beta-D-manno-heptose + diphosphate [RHEA:27465]
  D-glycero-beta-D-manno-heptose 7-phosphate + ATP = D-glycero-beta-D-manno-heptose 1,7-bisphosphate + ADP + H(+) [RHEA:27473]
Step 4 of 4: ADP-glyceromanno-heptose 6-epimerase (EC 5.1.3.20). Genes: hldD (XSR1_40108, W1J1Y8)
  ADP-D-glycero-beta-D-manno-heptose = ADP-L-glycero-beta-D-manno-heptose [RHEA:17577]

Pathway: ADP-L-glycero-beta-D-manno-heptose biosynthesis (nucleotide-sugar biosynthesis) in Xenorhabdus szentirmaii DSM 16338.
